Menaquinone biosynthesis in Paraburkholderia dioscoreae

Class: Quinol/quinone metabolism. Proteins placed by automatic annotation (unreviewed entries).

Sub-pathway: menaquinol from 1,4-dihydroxy-2-naphthoate
Step 2 of 2: demethylmenaquinone methyltransferase (EC 2.1.1.163); 2-methoxy-6-polyprenyl-1,4-benzoquinol methylase (EC 2.1.1.201). Genes: ubiE (PDMSB3_0487, A0A5Q4Z921)
  a 2-demethylmenaquinol + S-adenosyl-L-methionine = a menaquinol + S-adenosyl-L-homocysteine + H(+) [RHEA:42640]
  a 2-methoxy-6-(all-trans-polyprenyl)benzene-1,4-diol + S-adenosyl-L-methionine = a 5-methoxy-2-methyl-3-(all-trans-polyprenyl)benzene-1,4-diol + S-adenosyl-L-homocysteine + H(+) [RHEA:28286]
